Pathway: bipolar disorder pathway
Species: Mus musculus
Database: Rat Genome Database Pathway Ontology annotations
Description: As categorized by the DSM-IV, bipolar disorder is a form of mood disorder characterized by a variation of mood between a phase of manic or hypomanic elation, hyperactivity and hyper imagination, and a depressive phase of inhibition, slowness to conceive ideas and move, and anxiety or sadness. Together these form what is commonly known as manic depression. Manic depression, with its two principal sub-types, bipolar disorder and major depression, was first clinically described near the end of the 19th century by psychiatrist Emil Kraepelin, who published his account of the disease in his Textbook of Psychiatry. DSM-IV is the Diagnostic and Statistical Manual of Mental Disorders, published by the American Psychiatric Association, is the handbook used most often in diagnosing mental disorders in the United States and other countries.
Identifier: PW:0000242
Parent terms: is a neuropsychiatric disease pathway
Evidence codes: ISO sequence orthology

Genes annotated directly (1):
- Sstr5 (somatostatin receptor 5): ISO PMID:12192619
